Pathway: Glycerophospholipid metabolism - Bradyrhizobium vignae
KEGG pathway bvz00564
Organism: Bradyrhizobium vignae (Prokaryotes > Bacteria > Alphaproteobacteria > Bradyrhizobium)
Derived from the reference map by orthology, which does not show that the pathway is active here.
Class: Metabolism > Lipid metabolism

Phosphatidylcholine (PC) biosynthesis, PE => PC (module M00091, complete in this genome):
(1) Phosphatidylethanolamine => Phosphatidyl-N-methylethanolamine. S-Adenosyl-L-methionine + Phosphatidylethanolamine <=> S-Adenosyl-L-homocysteine + Phosphatidyl-N-methylethanolamine (R02056, EC 2.1.1.17). Catalysed by phosphatidylethanolamine/phosphatidyl-N-methylethanolamine N-methyltransferase: pmtA (BRAD3257_0160), pmtA (BRAD3257_7917), pmtA (BRAD3257_2618), BRAD3257_4240.
(2) Phosphatidyl-N-methylethanolamine => Phosphatidyl-N-dimethylethanolamine. S-Adenosyl-L-methionine + Phosphatidyl-N-methylethanolamine <=> S-Adenosyl-L-homocysteine + Phosphatidyl-N-dimethylethanolamine (R03424, EC 2.1.1.71). Catalysed by phosphatidylethanolamine/phosphatidyl-N-methylethanolamine N-methyltransferase: pmtA, BRAD3257_4240.
(3) Phosphatidyl-N-dimethylethanolamine => Phosphatidylcholine. S-Adenosyl-L-methionine + Phosphatidyl-N-dimethylethanolamine <=> S-Adenosyl-L-homocysteine + Phosphatidylcholine (R01320, EC 2.1.1.71). Catalysed by phosphatidylethanolamine/phosphatidyl-N-methylethanolamine N-methyltransferase: pmtA, BRAD3257_4240.

Phosphatidylethanolamine (PE) biosynthesis, PA => PS => PE (module M00093, complete in this genome):
(1) Phosphatidate => CDP-diacylglycerol. CTP + Phosphatidate <=> Diphosphate + CDP-diacylglycerol (R01799, EC 2.7.7.41). Catalysed by phosphatidate cytidylyltransferase: cdsA (BRAD3257_4190).
(2) CDP-diacylglycerol => Phosphatidylserine. CDP-diacylglycerol + L-Serine <=> CMP + Phosphatidylserine (R01800, EC 2.7.8.8). Catalysed by CDP-diacylglycerol---serine O-phosphatidyltransferase: BRAD3257_7245, BRAD3257_5243.
(3) Phosphatidylserine => Phosphatidylethanolamine. Phosphatidylserine <=> Phosphatidylethanolamine + CO2 (R02055, EC 4.1.1.65). Catalysed by phosphatidylserine decarboxylase: BRAD3257_2621, psd (BRAD3257_5244).

Further reactions:
* Phosphatidylcholine => Phosphatidate. Phosphatidylcholine + H2O <=> Phosphatidate + Choline (R01310, EC 3.1.4.4). Catalysed by phospholipase D1/2: BRAD3257_4486.
* 1,2-Diacyl-sn-glycerol => Phosphatidate. ATP + 1,2-Diacyl-sn-glycerol <=> ADP + Phosphatidate (R02240, EC 2.7.1.107). Catalysed by diacylglycerol kinase (ATP): BRAD3257_5263.
* sn-Glycero-3-phosphocholine => sn-Glycerol 3-phosphate + Choline. sn-Glycero-3-phosphocholine + H2O <=> Choline + sn-Glycerol 3-phosphate (R01030, EC 3.1.4.46). Catalysed by glycerophosphoryl diester phosphodiesterase: BRAD3257_2674.
* sn-Glycerol 3-phosphate <=> Glycerone phosphate. sn-Glycerol 3-phosphate + NAD+ <=> Glycerone phosphate + NADH + H+ (R00842, EC 1.1.1.94). Catalysed by glycerol-3-phosphate dehydrogenase (NAD(P)+): gpsA (BRAD3257_0275).
* 1-Acyl-sn-glycerol 3-phosphate => Phosphatidate. Phosphatidate + CoA <=> 1-Acyl-sn-glycerol 3-phosphate + Acyl-CoA (R02241, EC 2.3.1.51). Catalysed by 1-acyl-sn-glycerol-3-phosphate acyltransferase: BRAD3257_0907.
* sn-Glycerol 3-phosphate <=> Glycerone phosphate. sn-Glycerol 3-phosphate + NADP+ <=> Glycerone phosphate + NADPH + H+ (R00844, EC 1.1.1.94). Catalysed by glycerol-3-phosphate dehydrogenase (NAD(P)+): gpsA.
* sn-Glycerol 3-phosphate <=> Glycerone phosphate. sn-Glycerol 3-phosphate + FAD <=> Glycerone phosphate + FADH2 (R00848, EC 1.1.5.3). Catalysed by glycerol-3-phosphate dehydrogenase: glpD (BRAD3257_6623), glpD (BRAD3257_7989).
* sn-Glycerol 3-phosphate => 1-Acyl-sn-glycerol 3-phosphate. Acyl phosphate + sn-Glycerol 3-phosphate <=> 1-Acyl-sn-glycerol 3-phosphate + Orthophosphate (R12241, EC 2.3.1.275). Catalysed by acyl phosphate:glycerol-3-phosphate acyltransferase: plsY (BRAD3257_3949).
* Phosphatidylethanolamine => Phosphatidate. Phosphatidylethanolamine + H2O <=> Ethanolamine + Phosphatidate (R02051, EC 3.1.4.4). Catalysed by phospholipase D1/2: BRAD3257_4486.
* Ethanolamine <=> Acetaldehyde. Ethanolamine <=> Acetaldehyde + Ammonia (R00749, EC 4.3.1.7). Catalysed by ethanolamine ammonia-lyase large subunit: eutB (BRAD3257_5715); ethanolamine ammonia-lyase small subunit: eutC (BRAD3257_5713).
* sn-Glycero-3-phosphoethanolamine => Ethanolamine + sn-Glycerol 3-phosphate. sn-Glycero-3-phosphoethanolamine + H2O <=> Ethanolamine + sn-Glycerol 3-phosphate (R01470, EC 3.1.4.46). Catalysed by glycerophosphoryl diester phosphodiesterase: BRAD3257_2674.
* CDP-diacylglycerol + Phosphatidylglycerol => Cardiolipin. Phosphatidylglycerol + CDP-diacylglycerol <=> Cardiolipin + CMP (R02030, EC 2.7.8.41). Catalysed by cardiolipin synthase (CMP-forming): BRAD3257_1172, BRAD3257_4887.
* CDP-diacylglycerol => Phosphatidylcholine. CDP-diacylglycerol + Choline <=> CMP + Phosphatidylcholine (R05794, EC 2.7.8.24). Catalysed by phosphatidylcholine synthase: pcs (BRAD3257_4433).

Other genes on the map:
* pldB (BRAD3257_1021): Lysophospholipase [K01048; EC 3.1.1.5]

Modules complete in this genome:
* Phosphatidylcholine (PC) biosynthesis, PE => PC (M00091)
* Phosphatidylethanolamine (PE) biosynthesis, PA => PS => PE (M00093)
